Bacterial cellulose biosynthesis in Rhodovastum atsumiense

Class: Glycan metabolism. Proteins placed by automatic annotation (unreviewed entries).

Member: cellulose synthase (UDP-forming) (EC 2.4.1.12). Genes: bcsA (F1189_24625, A0A5M6IMW8), bcsA (F1189_00815, A0A5M6J285)
  [(1->4)-beta-D-glucosyl](n) + UDP-alpha-D-glucose = [(1->4)-beta-D-glucosyl](n+1) + UDP + H(+) [RHEA:19929]
Other members. Genes: F1189_00820 (A0A5M6J269)
